Organism: Corchorus capsularis
Source: CcapsularisCyc enzyme list, placed on PMN pathways by enzyme name (computationally predicted pathway/genome database)

Reaction steps:
1. choline + ATP => H+ + phosphocholine + ADP (EC 2.7.1.32)
   enzyme: choline kinase, encoded by CCACVL1_23710
2. H+ + phosphocholine + CTP => CDP-choline + diphosphate (EC 2.7.7.15)
   enzyme: CTP:phosphocholine cytidylyltransferase, encoded by CCACVL1_21347
3. a 1,2-diacyl-sn-glycerol + CDP-choline => a phosphatidylcholine + CMP + H+ (EC 2.7.8.2)
   enzyme: diacylglycerol cholinephosphotransferase, encoded by CCACVL1_27866, CCACVL1_16163

Genes (4): CCACVL1_23710, CCACVL1_21347, CCACVL1_27866, CCACVL1_16163

This is the pathway phosphatidylcholine biosynthesis I

Identifier: PWY3O-450
Synonyms: CDP-choline pathway; Kennedy pathway
Pathway class: Phosphatidylcholine Biosynthesis
Evidence in the reference record: author statement, computational
References: PMID 16807089

Summary (from the reference record of this pathway):
General Background Phosphatidylcholine is one of the major constituents of membrane phospholipids in eukaryotes (see superpathway of phospholipid biosynthesis II (plants)). It is also present in the membranes of some bacteria. The phosphatidylcholine biosynthetic pathways vary among different organisms. At least four alternative routes have been reported in plants (see 1-4 below, [PMID 16666397, 16666464, 11115895, 7998981, 15147879]). Additional routes were reported in animals and yeast (see 1 and 5 below, [PMID 438165, 16246068] and reviewed in [PMID 18204095, 17010666]) and bacteria (see 1, 5 and 6 below, [PMID 10858449, 14756787] and reviewed in [PMID 14663079, 20656373]). 1) The first pathway (depicted here) is a branch of the Kennedy pathway for the de novo biosynthesis of phosphatidylethanolamine (a phosphatidylethanolamine) and phosphatidylcholine (a phosphatidylcholine) in eukaryotes (reviewed in [PMID 20503434]) (see also phosphatidylethanolamine biosynthesis II). 2) The second pathway (phosphatidylcholine biosynthesis II) depends on three consecutive N-methylation steps that are carried out on phospho-bases, phosphoethanolamine, phospho-N-methylethanolamine, and phospho-N-dimethylethanolamine. 3) The third pathway (phosphatidylcholine biosynthesis III) depends on an initial N-methylation with phospho-base phosphoethanolamine, and followed by two downstream N-methylations on phosphatidyl-bases, phosphatidyl-N-methylethanolamine and phosphatidyl-N-dimethylethanolamine. In plants, phosphatidyl-N-methylethanolamine is believed to be derived from CDP-methylethanolamine, whereas in animals, it is a direct methylation product from phosphatidylethanolamine [PMID 438165]. 4) The fourth pathway (phosphatidylcholine biosynthesis IV) depends on two N-methylations with phospho-base phosphoethanolamine and phospho-N-methylethanolamine, followed by a downstream N-methylation on phosphatidyl-base phosphatidyl-N-dimethylethanolamine. 5) The fifth pathway (phosphatidylcholine biosynthesis V) depends on the direct conversion of the phosphatidyl-base phosphatidylethanolamine to phosphatidylcholine by successive methylations. 6) The sixth pathway (phosphatidylcholine biosynthesis VI) involves a one-step direct condensation of choline with CDP-diacylglycerol to form phosphatidylcholine by the bacterial enzyme phosphatidylcholine synthase (EC 2.7.8.24). About This Pathway This pathway depends on choline kinase and on the availability of choline. Animals obtain choline, an essential nutrient, primarily from the diet. They can also produce choline by conversion of phosphatidylethanolamine to phosphatidylcholine (see 5 above) followed by catabolism of phosphatidylcholine to choline (see pathway phospholipases) (reviewed in [PMID 18204095]). The yeast Saccharomyces cerevisiae also utilizes the pathway shown here, although the methylation pathway shown in phosphatidylcholine biosynthesis V is its primary pathway. In the pathway shown here, either exogenous choline is taken up by active transport, or endogenous choline can be obtained from phosphatidylcholine turnover (reviewed in [PMID 17010666, 16246068]). It is generally accepted that plants produce phosphatidylcholine via a mixed CDP-choline and methylation pathway (in [PMID 15147879]) (see pathway superpathway of phosphatidylcholine biosynthesis). Choline kinase activity has been reported from a number of plants such as Arabidopsis [PMID 15147879], soybean [PMID 8934624] and castor bean [PMID 2925673]. In Arabidopsis, this pathway is significant when the plants are under salt stress [PMID 2925673]. In addition, this pathway has been identified in the bacterium Treponema denticola [PMID 14756787].
